Organism: Glycine max
Source: MapMan bin assignment (PLAZA 5.0)

Genes assigned to this bin (1):
- LOC100789073 (DNA repair protein RAD51 homolog 2)

MapMan bin: DNA damage response > homologous recombination repair (HR) > single-strand annealing (SSA) pathway > protein factor (RAD51B)
Identifier: 14.3.8.1
Parent bin: DNA damage response > homologous recombination repair (HR) > single-strand annealing (SSA) pathway
